One subsystem of AGORA2 Dysgonomonas mossii DSM 22836, a genome-scale metabolic model of Dysgonomonas mossii DSM 22836, version 2.01: 3 reactions.

- glycochenodeoxycholate + H2O => chenodeoxycholate + Glycine + H+ in the periplasm. Glycochenodeoxycholate hydrolysis by bile salt hydrolase (EC 3.5.1.24), periplasmatic, no gene assigned.
- H2O + taurochenodeoxycholate => chenodeoxycholate + H+ + Taurine in the periplasm. Taurochenodeoxycholate hydrolysis by bile salt hydrolase (EC 3.5.1.24, EC 3.5.1.74), periplasmatic, no gene assigned.
- H2O + taurocholate => Cholate + H+ + Taurine in the periplasm. Taurocholate hydrolysis by bile salt hydrolase (EC 3.5.1.24), periplasmatic, no gene assigned.

Subsystem: Bile acid metabolism